Protein biosynthesis > organelle machinery > plastidial ribosome biogenesis > small ribosomal subunit proteome > component uS6c
Glycine max, MapMan bin assignment (MapMan store resource 533)

Identifier: 17.6.2.3.6
Parent bin: Protein biosynthesis > organelle machinery > plastidial ribosome biogenesis > small ribosomal subunit proteome

Genes assigned to this bin (2):
- LOC100500072 (uncharacterized LOC100500072)
- LOC100305490 (uncharacterized LOC100305490)
